A KEGG organism pathway
Organism: Isoptericola dokdonensis (Prokaryotes > Bacteria > Actinomycetota > Isoptericola)
Genes are placed on KEGG's reference pathway by orthology. The organism may not use every step.

Reactions:
* OPC8-CoA => trans-2-Enoyl-OPC8-CoA. OPC8-CoA + FAD <=> trans-2-Enoyl-OPC8-CoA + FADH2 (R07888, EC 1.3.3.6). Catalysed by acyl-CoA oxidase: fadE (I598_2042).
* 3-Oxo-OPC8-CoA => OPC6-CoA. OPC6-CoA + Acetyl-CoA <=> CoA + 3-Oxo-OPC8-CoA (R07891, EC 2.3.1.16). Catalysed by acetyl-CoA acyltransferase: paaJ (I598_0460).
* OPC6-CoA => trans-2-Enoyl-OPC6-CoA. OPC6-CoA + FAD <=> trans-2-Enoyl-OPC6-CoA + FADH2 (R07892, EC 1.3.3.6). Catalysed by acyl-CoA oxidase: fadE.
* 3-Oxo-OPC6-CoA => OPC4-CoA. OPC4-CoA + Acetyl-CoA <=> CoA + 3-Oxo-OPC6-CoA (R07895, EC 2.3.1.16). Catalysed by acetyl-CoA acyltransferase: paaJ.
* OPC4-CoA => trans-2-Enoyl-OPC4-CoA. OPC4-CoA + FAD <=> trans-2-Enoyl-OPC4-CoA + FADH2 (R07896, EC 1.3.3.6). Catalysed by acyl-CoA oxidase: fadE.
* 3-Oxo-OPC4-CoA => (+)-7-Isojasmonic acid CoA. (+)-7-Isojasmonic acid CoA + Acetyl-CoA <=> CoA + 3-Oxo-OPC4-CoA (R07899, EC 2.3.1.16). Catalysed by acetyl-CoA acyltransferase: paaJ.

The pathway described above: alpha-Linolenic acid metabolism - Isoptericola dokdonensis
KEGG pathway ido00592
Class: Metabolism > Lipid metabolism
